Coenzyme metabolism > tetrapyrrol biosynthesis > 5-aminolevulinic acid formation > glutamyl-tRNA synthetase (GluRS)
Trifolium pratense, MapMan bin assignment (PLAZA 5.0)

Identifier: 7.12.1.1
Parent bin: Coenzyme metabolism > tetrapyrrol biosynthesis > 5-aminolevulinic acid formation

Genes assigned to this bin (1):
- TPR.G17355
